Glycolysis in Cryobacterium mannosilyticum

Class: Carbohydrate degradation. Proteins placed by automatic annotation (unreviewed entries).

Sub-pathway: D-glyceraldehyde 3-phosphate and glycerone phosphate from D-glucose
Step 2 of 4: glucose-6-phosphate isomerase (EC 5.3.1.9). Genes: pgi (E3O32_11570, A0A4R8W8N4)
  alpha-D-glucose 6-phosphate = beta-D-fructose 6-phosphate [RHEA:11816]
Step 3 of 4: 6-phosphofructokinase (EC 2.7.1.11). Genes: pfkA (E3O32_13270, A0A4R8W4B8)
  beta-D-fructose 6-phosphate + ATP = beta-D-fructose 1,6-bisphosphate + ADP + H(+) [RHEA:16109]
Step 4 of 4: fructose-bisphosphate aldolase (EC 4.1.2.13). Genes: fbaA (E3O32_14675, A0A4R8W2T6)
  beta-D-fructose 1,6-bisphosphate = D-glyceraldehyde 3-phosphate + dihydroxyacetone phosphate [RHEA:14729]

Sub-pathway: D-glyceraldehyde 3-phosphate from glycerone phosphate
Step 1 of 1: triose-phosphate isomerase (EC 5.3.1.1). Genes: tpiA (E3O32_02400, A0A4V3IDL6)
  D-glyceraldehyde 3-phosphate = dihydroxyacetone phosphate [RHEA:18585]

Sub-pathway: pyruvate from D-glyceraldehyde 3-phosphate
Step 2 of 5: phosphoglycerate kinase (EC 2.7.2.3). Genes: pgk (E3O32_02405, A0A4R8WDT9)
  (2R)-3-phosphoglycerate + ATP = (2R)-3-phospho-glyceroyl phosphate + ADP [RHEA:14801]
Step 3 of 5: phosphoglycerate mutase (2,3-diphosphoglycerate-dependent) (EC 5.4.2.11); phosphoglycerate mutase (2,3-diphosphoglycerate-independent) (EC 5.4.2.12). Genes: gpmA (E3O32_09170, A0A4R8W7P0), gpmA (E3O32_02970, A0A4R8WGM9)
  (2R)-2-phosphoglycerate = (2R)-3-phosphoglycerate [RHEA:15901]
Step 4 of 5: phosphopyruvate hydratase (EC 4.2.1.11). Genes: eno (E3O32_16200, A0A4R8W4D5)
  (2R)-2-phosphoglycerate = phosphoenolpyruvate + H2O [RHEA:10164]
Step 5 of 5: pyruvate kinase (EC 2.7.1.40). Genes: pyk (E3O32_02500, A0A4R8WEA6)
  pyruvate + ATP = phosphoenolpyruvate + ADP + H(+) [RHEA:18157]
